Organism: Digitaria exilis
Source: MapMan bin assignment (PLAZA 5.0)

Genes assigned to this bin (4):
Dexi7A01G0003410, Dexi7A01G0003420, Dexi7B01G0004250, Dexi7B01G0004260

MapMan bin: Chromatin organisation > post-translational histone modification > histone deacetylation > HD1 histone deacetylase family > class-I histone deacetylase activities > SNL-HDA19 histone deacetylase complex > associated component SAP30
Identifier: 12.3.2.1.1.2.4
Parent bin: Chromatin organisation > post-translational histone modification > histone deacetylation > HD1 histone deacetylase family > class-I histone deacetylase activities > SNL-HDA19 histone deacetylase complex
